Organism: Rattus norvegicus (translated from human by orthology)

Regulation collected from pathway and interaction resources:
A6HC66 regulates transcription of [this gene product] [HTRIdb; PMID 19828020]

Target: A0A8I5ZME6
Identifier: A0A8I5ZME6